FMN biosynthesis in Malaciobacter molluscorum LMG 25693

Class: Cofactor biosynthesis. Proteins placed by automatic annotation (unreviewed entries).

Sub-pathway: FMN from riboflavin (ATP route)
Step 1 of 1: riboflavin kinase (EC 2.7.1.26); FAD synthase (EC 2.7.7.2). Genes: CPU12_13320 (A0A2G1DEI1)
  riboflavin + ATP = FMN + ADP + H(+) [RHEA:14357]
  FMN + ATP + H(+) = FAD + diphosphate [RHEA:17237]
